RNA biosynthesis > transcriptional regulation > transcriptional repression > transcriptional co-repressor (AFP/NINJA)
Elaeis guineensis, MapMan bin assignment (PLAZA 5.0)

Identifier: 15.5.51.3
Parent bin: RNA biosynthesis > transcriptional regulation > transcriptional repression

Genes assigned to this bin (7):
p5.00_sc00011_p0028, p5.00_sc00113_p0056, p5.00_sc00116_p0070, p5.00_sc00151_p0046, p5.00_sc00166_p0016, p5.00_sc00306_p0021, p5.00_sc00307_p0011
